Organism: Bizionia paragorgiae. Proteins placed by automatic annotation (unreviewed entries).

Member: glycine hydroxymethyltransferase (EC 2.1.2.1). Genes: glyA (SAMN04487990_106175, A0A1H3YF84)
  (6R)-5,10-methylene-5,6,7,8-tetrahydrofolate + glycine + H2O = (6S)-5,6,7,8-tetrahydrofolate + L-serine [RHEA:15481]
Member: formate--tetrahydrofolate ligase (EC 6.3.4.3). Genes: fhs (SAMN04487990_11729, A0A1H4BZQ3)
  (6S)-5,6,7,8-tetrahydrofolate + formate + ATP = (6R)-10-formyltetrahydrofolate + ADP + phosphate [RHEA:20221]
Member: methylenetetrahydrofolate dehydrogenase (NADP(+)) (EC 1.5.1.5); methenyltetrahydrofolate cyclohydrolase (EC 3.5.4.9). Genes: folD (SAMN04487990_10925, A0A1H3ZQG4)
  (6R)-5,10-methylene-5,6,7,8-tetrahydrofolate + NADP(+) = (6R)-5,10-methenyltetrahydrofolate + NADPH [RHEA:22812]
  (6R)-5,10-methenyltetrahydrofolate + H2O = (6R)-10-formyltetrahydrofolate + H(+) [RHEA:23700]

Pathway: tetrahydrofolate interconversion (one-carbon metabolism) in Bizionia paragorgiae.
